Organism: Streptomyces murinus. Proteins placed by automatic annotation (unreviewed entries).

Sub-pathway: L-methionine from S-methyl-5-thio-alpha-D-ribose 1-phosphate
Step 1 of 6: S-methyl-5-thioribose-1-phosphate isomerase (EC 5.3.1.23). Genes: mtnA (HDA42_003164, A0A7W3RLE0)
  5-(methylsulfanyl)-alpha-D-ribose 1-phosphate = 5-(methylsulfanyl)-D-ribulose 1-phosphate [RHEA:19989]

Pathway: L-methionine biosynthesis via salvage pathway (amino-acid biosynthesis) in Streptomyces murinus.
